Organism: Massilia yuzhufengensis. Proteins placed by automatic annotation (unreviewed entries).

Member: 6-carboxytetrahydropterin synthase (EC 4.1.2.50). Genes: SAMN05216204_12074 (A0A1I1QXE5)
  7,8-dihydroneopterin 3'-triphosphate + H2O = 6-carboxy-5,6,7,8-tetrahydropterin + triphosphate + acetaldehyde + 2 H(+) [RHEA:27966]
Member: 7-carboxy-7-deazaguanine synthase (EC 4.3.99.3). Genes: queE (SAMN05216204_12073, A0A1I1R558)
  6-carboxy-5,6,7,8-tetrahydropterin + H(+) = 7-carboxy-7-carbaguanine + NH4(+) [RHEA:27974]
Member: 7-cyano-7-deazaguanine synthase (EC 6.3.4.20). Genes: queC (SAMN05216204_11496, A0A1I1NYL3)
  7-carboxy-7-carbaguanine + NH4(+) + 2 ATP = 7-cyano-7-carbaguanine + 2 AMP + 2 diphosphate + 2 H(+) [RHEA:27982]

Pathway: 7-cyano-7-deazaguanine biosynthesis (purine metabolism) in Massilia yuzhufengensis.
